Pathway: Non-homologous end-joining - Acyrthosiphon pisum (pea aphid)
KEGG pathway api03450
Organism: Acyrthosiphon pisum (pea aphid) (Eukaryotes > Animals > Insects > other Insecta)
Genes are placed on KEGG's reference pathway by orthology. The organism may not use every step.
Class: Genetic Information Processing > Replication and repair

Genes
Irbp (100166705): X-ray repair cross-complementing protein 5-like [K10884]
Ku80 (100160241): X-ray repair cross-complementing protein 5 [K10885]
100570557: DNA-dependent protein kinase catalytic subunit isoform X1 [K06642; EC 2.7.11.1]
DNAlig4 (100164462): DNA ligase 4 isoform X1 [K10777; EC 6.5.1.1]
mre11 (100164634): LOW QUALITY PROTEIN: double-strand break repair protein MRE11 [K10865]
Fen1 (100160968): flap endonuclease 1 [K04799; EC 3.1.-.-]
